IMPDH2: predicted functional interactions
Reactome functional interaction network. Organism: Homo sapiens.

IMPDH2 has a predicted functional interaction (classifier score) with ADSS2 (0.89), GMPS (0.94), NME1 (0.95), PCNA (0.90), PPAT (0.89).